Organism: Dyadobacter fermentans DSM 18053. Proteins placed by automatic annotation (unreviewed entries).

Sub-pathway: N(2)-acetyl-L-ornithine from L-glutamate
Step 2 of 4: acetylglutamate kinase (EC 2.7.2.8). Genes: argB (Dfer_4174, C6W050)
  N-acetyl-L-glutamate + ATP = N-acetyl-L-glutamyl 5-phosphate + ADP [RHEA:14629]
Step 3 of 4: N-acetyl-gamma-glutamyl-phosphate reductase (EC 1.2.1.38). Genes: argC (Dfer_4422, C6W2R1)
  N-acetyl-L-glutamate 5-semialdehyde + phosphate + NADP(+) = N-acetyl-L-glutamyl 5-phosphate + NADPH + H(+) [RHEA:21588]

Sub-pathway: carbamoyl phosphate from bicarbonate
Step 1 of 1: carbamoyl-phosphate synthase (glutamine-hydrolyzing) (EC 6.3.5.5). Genes: carA (Dfer_4372, C6W1Z9)
  hydrogencarbonate + L-glutamine + 2 ATP + H2O = carbamoyl phosphate + L-glutamate + 2 ADP + phosphate + 2 H(+) [RHEA:18633]
  L-glutamine + H2O = L-glutamate + NH4(+) [RHEA:15889]

Sub-pathway: L-arginine from L-ornithine and carbamoyl phosphate
Step 3 of 3: argininosuccinate lyase (EC 4.3.2.1). Genes: argH (Dfer_4178, C6W054)
  2-(N(omega)-L-arginino)succinate = fumarate + L-arginine [RHEA:24020]

Not placed at a step:
Member: N-succinylornithine carbamoyltransferase (EC 2.1.3.11). Genes: argF' (Dfer_4418, C6W245)
  N(2)-succinyl-L-ornithine + carbamoyl phosphate = N(2)-succinyl-L-citrulline + phosphate + H(+) [RHEA:25884]
Other members. Genes: Dfer_4424 (C6W2R2)

Pathway: L-arginine biosynthesis (amino-acid biosynthesis) in Dyadobacter fermentans DSM 18053.
